Pathway: Glycerolipid metabolism - Vitreoscilla sp. C1
KEGG pathway vit00561
Organism: Vitreoscilla sp. C1 (Prokaryotes > Bacteria > Betaproteobacteria > Vitreoscilla)
The steps and any description are KEGG's general ones. This genome's genes are matched to them by orthology.
Class: Metabolism > Lipid metabolism

[Reactions]
- 1-Acyl-sn-glycerol 3-phosphate => Phosphatidate. Phosphatidate + CoA <=> 1-Acyl-sn-glycerol 3-phosphate + Acyl-CoA (R02241, EC 2.3.1.51). Catalysed by 1-acyl-sn-glycerol-3-phosphate acyltransferase: ADP71_23400, ADP71_26540.
- Acyl phosphate + sn-Glycerol 3-phosphate => 1-Acyl-sn-glycerol 3-phosphate. Acyl phosphate + sn-Glycerol 3-phosphate <=> 1-Acyl-sn-glycerol 3-phosphate + Orthophosphate (R12241, EC 2.3.1.275). Catalysed by acyl phosphate:glycerol-3-phosphate acyltransferase: ADP71_11620.
- 1,2-Diacyl-sn-glycerol => Phosphatidate. ATP + 1,2-Diacyl-sn-glycerol <=> ADP + Phosphatidate (R02240, EC 2.7.1.107). Catalysed by diacylglycerol kinase (ATP): ADP71_11590.
- D-Glyceraldehyde <=> D-Glycerate. D-Glyceraldehyde + NAD+ + H2O <=> D-Glycerate + NADH + H+ (R01752, EC 1.2.1.3). Catalysed by aldehyde dehydrogenase (NAD+): ADP71_03820.
- D-Glycerate => 2-Phospho-D-glycerate. D-Glycerate + ATP <=> 2-Phospho-D-glycerate + ADP (R08572, EC 2.7.1.165). Catalysed by glycerate 2-kinase: ADP71_11490.
- Acyl-[acyl-carrier protein] => Acyl phosphate. Acyl-[acyl-carrier protein] + Orthophosphate <=> Acyl phosphate + Acyl-carrier protein (R12240, EC 2.3.1.274). Catalysed by phosphate acyltransferase: ADP71_20580.
